Regulon: Lus10009939.g targets
Species: Linum usitatissimum
Database: PlantRegMap

Targets with a motif in a conserved element (87):
Lus10001528.g Lus10001707.g Lus10001809.g Lus10002581.g Lus10003128.g Lus10003503.g Lus10004148.g Lus10004437.g Lus10004821.g Lus10005155.g Lus10005467.g Lus10005468.g Lus10006306.g Lus10006380.g Lus10008287.g Lus10008322.g Lus10008324.g Lus10008588.g Lus10008737.g Lus10008777.g Lus10008899.g Lus10009750.g Lus10010227.g Lus10010312.g Lus10010806.g
Lus10011096.g Lus10011346.g Lus10011351.g Lus10011528.g Lus10012225.g Lus10013412.g Lus10015067.g Lus10015392.g Lus10015727.g Lus10015819.g Lus10016315.g Lus10016702.g Lus10016852.g Lus10019918.g Lus10020093.g Lus10020144.g Lus10022808.g Lus10023206.g Lus10023450.g Lus10023537.g Lus10023538.g Lus10024059.g Lus10024335.g Lus10024838.g Lus10024963.g
Lus10025358.g Lus10025374.g Lus10026488.g Lus10027085.g Lus10027737.g Lus10029167.g Lus10029295.g Lus10029485.g Lus10029576.g Lus10031175.g Lus10031366.g Lus10031787.g Lus10032522.g Lus10032818.g Lus10033223.g Lus10033227.g Lus10033954.g Lus10033956.g Lus10035647.g Lus10035648.g Lus10035998.g Lus10036557.g Lus10036860.g Lus10036983.g Lus10037237.g
Lus10037245.g Lus10037939.g Lus10039413.g Lus10039719.g Lus10039720.g Lus10039961.g Lus10040273.g Lus10040323.g Lus10040422.g Lus10040624.g Lus10041371.g Lus10042475.g
